DUMP biosynthesis in Carboxydocella thermautotrophica DSM 16521

Class: Pyrimidine metabolism. Proteins placed by automatic annotation (unreviewed entries).

Sub-pathway: dUMP from dCTP (dUTP route)
Step 2 of 2: dUTP diphosphatase (EC 3.6.1.23). Genes: dut (SAMN02745885_01150, A0A1T4P6B4)
  dUTP + H2O = dUMP + diphosphate + H(+) [RHEA:10248]
